A KEGG organism pathway
Organism: Thiobacillus denitrificans (Prokaryotes > Bacteria > Betaproteobacteria > Thiobacillus)
Derived from the reference map by orthology, which does not show that the pathway is active here.

Reactions:
* L-Methionine => S-Adenosyl-L-methionine. Orthophosphate + Diphosphate + S-Adenosyl-L-methionine <=> ATP + L-Methionine + H2O (R00177, EC 2.5.1.6). Catalysed by S-adenosylmethionine synthetase: Tbd_2521.
* 3-Dehydroshikimate => 3,5-Dehydroshikimate. 3-Dehydroshikimate + NADP+ <=> 3,5-Dehydroshikimate + NADPH + H+ (R12885, EC 1.1.1.25). Catalysed by shikimate dehydrogenase: Tbd_2504.

The pathway described above: Biosynthesis of various plant secondary metabolites - Thiobacillus denitrificans
KEGG pathway tbd00999
Class: Metabolism > Biosynthesis of other secondary metabolites
